Pathway: Glycosaminoglycan biosynthesis - keratan sulfate - Chiloscyllium punctatum (brownbanded bambooshark)
KEGG pathway cpun00533
Organism: Chiloscyllium punctatum (brownbanded bambooshark) (Eukaryotes > Animals > other Vertebrates > Cartilaginous fishes)
The steps and any description are KEGG's general ones. This genome's genes are matched to them by orthology.
Class: Metabolism > Glycan biosynthesis and metabolism

## Genes
  140476467: glycoprotein 6-alpha-L-fucosyltransferase [K00717; EC 2.4.1.68]
  140457187: N-acetyllactosaminide beta-1,3-N-acetylglucosaminyltransferase [K00741; EC 2.4.1.149]
  b3gnt2b (140483377): N-acetyllactosaminide beta-1,3-N-acetylglucosaminyltransferase [K00741; EC 2.4.1.149]
  140476960: beta-galactoside alpha-2,3-sialyltransferase (sialyltransferase 4A) [K00780; EC 2.4.3.2, 2.4.3.4]
  st3gal3a (140480015): N-acetyllactosaminide alpha-2,3-sialyltransferase (sialyltransferase 6) [K00781; EC 2.4.3.6]
  st3gal2 (140453162): beta-galactoside alpha-2,3-sialyltransferase (sialyltransferase 4B) [K03368; EC 2.4.3.2, 2.4.3.4]
  140478697: carbohydrate 6-sulfotransferase 2 [K04745; EC 2.8.2.-]
  140494754: beta-1,4-galactosyltransferase 2-like isoform X1 [K07966; EC 2.4.1.22, 2.4.1.90, 2.4.1.38, 2.4.1.-]
  b4galt2 (140479968): beta-1,4-galactosyltransferase 2 [K07967; EC 2.4.1.22, 2.4.1.90, 2.4.1.38, 2.4.1.-]
  140481494: beta-1,4-galactosyltransferase 3 [K07968; EC 2.4.1.90, 2.4.1.38, 2.4.1.-]
  b4galt4 (140486175): beta-1,4-galactosyltransferase 4 [K07969; EC 2.4.1.90, 2.4.1.275, 2.4.1.-]
  b3gnt7 (140478897): beta-1,3-N-acetylglucosaminyltransferase 7 [K09664; EC 2.4.1.-]
  b3gnt7l (140487162): beta-1,3-N-acetylglucosaminyltransferase 7 [K09664; EC 2.4.1.-]
  chst6 (140496375): carbohydrate 6-sulfotransferase 6 [K09671; EC 2.8.2.-]
